A KEGG organism pathway
Organism: Luteitalea sp. TBR-22 (Prokaryotes > Bacteria > Acidobacteriota > Luteitalea)
The steps and any description are KEGG's general ones. This genome's genes are matched to them by orthology.

Genes:
TBR22_At00060: tRNA-Met [K14230]
TBR22_At00260: tRNA-Met [K14230]
TBR22_At00530: tRNA-Met [K14230]
dnaK (TBR22_A33930): chaperone protein DnaK [K04043]
groL (TBR22_A31440): 60 kDa chaperonin [K04077; EC 5.6.1.7]

The pathway described above: Integrated stress response (ISR) signaling pathway - Luteitalea sp. TBR-22
KEGG pathway lub04156
Class: Cellular Processes > Cell growth and death
